NAD(+) biosynthesis in Marinospirillum alkaliphilum DSM 21637

Class: Cofactor biosynthesis. Proteins placed by automatic annotation (unreviewed entries).

Sub-pathway: iminoaspartate from L-aspartate (oxidase route)
Step 1 of 1: L-aspartate oxidase (EC 1.4.3.16). Genes: SAMN02745752_02285 (A0A1K1YJM6)
  L-aspartate + O2 = iminosuccinate + H2O2 [RHEA:25876]

Sub-pathway: nicotinate D-ribonucleotide from quinolinate
Step 1 of 1: nicotinate-nucleotide diphosphorylase (carboxylating) (EC 2.4.2.19). Genes: SAMN02745752_00920 (A0A1K1VDU3)
  nicotinate beta-D-ribonucleotide + CO2 + diphosphate = quinolinate + 5-phospho-alpha-D-ribose 1-diphosphate + 2 H(+) [RHEA:12733]

Sub-pathway: deamido-NAD(+) from nicotinate D-ribonucleotide
Step 1 of 1: nicotinate-nucleotide adenylyltransferase (EC 2.7.7.18). Genes: nadD (SAMN02745752_02308, A0A1K1YMY8)
  nicotinate beta-D-ribonucleotide + ATP + H(+) = deamido-NAD(+) + diphosphate [RHEA:22860]

Sub-pathway: NAD(+) from deamido-NAD(+) (L-Gln route)
Step 1 of 1: NAD(+) synthase (glutamine-hydrolyzing) (EC 6.3.5.1). Genes: nadE (SAMN02745752_02793, A0A1K1ZNQ1)
  deamido-NAD(+) + L-glutamine + ATP + H2O = L-glutamate + AMP + diphosphate + NAD(+) + H(+) [RHEA:24384]

Not placed at a step:
Other members. Genes: SAMN02745752_01187 (A0A1K1VZX8)
